PDE3B signalling

Organism: Xenopus tropicalis
Source: Reactome R-XTR-165160

Inferred computationally, by protein orthology, from the curated human pathway; names of forms and residue numbers follow that pathway's proteins.

Part of: PKB-mediated events

PMID: 28431241

Steps:

(1) p-S295-PDE3B hydrolyses cAMP to AMP
Equation: cAMP + H2O → AMP
Takes place in: cytosol
Catalyst: phospho-pde3b, 3',5'-cyclic-nucleotide phosphodiesterase activity (EC 3.1.4.17)
Where:
  cAMP = 3',5'-cyclic AMP(1-)
  phospho-pde3b: with O-phospho-L-serine at 295
PMID: 8562305, 9102399, 22001403, 26031333

Members (1): pde3b